IMP biosynthesis via de novo pathway in Pontibacter actiniarum

Class: Purine metabolism. Proteins placed by automatic annotation (unreviewed entries).

Sub-pathway: IMP from 5-formamido-1-(5-phospho-D-ribosyl)imidazole-4-carboxamide
Step 1 of 1: IMP cyclohydrolase (EC 3.5.4.10); phosphoribosylaminoimidazolecarboxamide formyltransferase (EC 2.1.2.3). Genes: purH (CA264_18630, A0A1X9YWH7)
  IMP + H2O = 5-formamido-1-(5-phospho-D-ribosyl)imidazole-4-carboxamide [RHEA:18445]
  (6R)-10-formyltetrahydrofolate + 5-amino-1-(5-phospho-beta-D-ribosyl)imidazole-4-carboxamide = 5-formamido-1-(5-phospho-D-ribosyl)imidazole-4-carboxamide + (6S)-5,6,7,8-tetrahydrofolate [RHEA:22192]

Sub-pathway: N(1)-(5-phospho-D-ribosyl)glycinamide from 5-phospho-alpha-D-ribose 1-diphosphate
Step 2 of 2: phosphoribosylamine--glycine ligase (EC 6.3.4.13). Genes: purD (CA264_20115, A0A1X9YXA2)
  5-phospho-beta-D-ribosylamine + glycine + ATP = N(1)-(5-phospho-beta-D-ribosyl)glycinamide + ADP + phosphate + H(+) [RHEA:17453]

Sub-pathway: N(2)-formyl-N(1)-(5-phospho-D-ribosyl)glycinamide from N(1)-(5-phospho-D-ribosyl)glycinamide (10-formyl THF route)
Step 1 of 1: phosphoribosylglycinamide formyltransferase 1 (EC 2.1.2.2). Genes: purN (CA264_18635, A0A1X9YY98)
  N(1)-(5-phospho-beta-D-ribosyl)glycinamide + (6R)-10-formyltetrahydrofolate = N(2)-formyl-N(1)-(5-phospho-beta-D-ribosyl)glycinamide + (6S)-5,6,7,8-tetrahydrofolate + H(+) [RHEA:15053]

Sub-pathway: 5-amino-1-(5-phospho-D-ribosyl)imidazole from N(2)-formyl-N(1)-(5-phospho-D-ribosyl)glycinamide
Step 1 of 2: phosphoribosylformylglycinamidine synthase (EC 6.3.5.3). Genes: purS (CA264_14625, A0A1X9YUP6), purL (CA264_00600, A0A1X9YXM4)
  N(2)-formyl-N(1)-(5-phospho-beta-D-ribosyl)glycinamide + L-glutamine + ATP + H2O = 2-formamido-N(1)-(5-O-phospho-beta-D-ribosyl)acetamidine + L-glutamate + ADP + phosphate + H(+) [RHEA:17129]
Step 1 of 2: phosphoribosylformylglycinamidine synthase (EC 6.3.5.3); glutaminase (EC 3.5.1.2). Genes: purQ (CA264_14590, A0A1X9YUJ0)
  N(2)-formyl-N(1)-(5-phospho-beta-D-ribosyl)glycinamide + L-glutamine + ATP + H2O = 2-formamido-N(1)-(5-O-phospho-beta-D-ribosyl)acetamidine + L-glutamate + ADP + phosphate + H(+) [RHEA:17129]
  L-glutamine + H2O = L-glutamate + NH4(+) [RHEA:15889]
Step 2 of 2: phosphoribosylformylglycinamidine cyclo-ligase (EC 6.3.3.1). Genes: CA264_17695 (A0A1X9YW20)
  2-formamido-N(1)-(5-O-phospho-beta-D-ribosyl)acetamidine + ATP = 5-amino-1-(5-phospho-beta-D-ribosyl)imidazole + ADP + phosphate + H(+) [RHEA:23032]

Sub-pathway: 5-amino-1-(5-phospho-D-ribosyl)imidazole-4-carboxylate from 5-amino-1-(5-phospho-D-ribosyl)imidazole (N5-CAIR route)
Step 1 of 2: 5-(carboxyamino)imidazole ribonucleotide synthase (EC 6.3.4.18). Genes: purK (CA264_12600, A0A1X9YTG6)
  5-amino-1-(5-phospho-beta-D-ribosyl)imidazole + hydrogencarbonate + ATP = 5-carboxyamino-1-(5-phospho-D-ribosyl)imidazole + ADP + phosphate + 2 H(+) [RHEA:19317]
Step 2 of 2: 5-(carboxyamino)imidazole ribonucleotide mutase (EC 5.4.99.18). Genes: purE (CA264_12595, A0A1X9YTI9)
  5-carboxyamino-1-(5-phospho-D-ribosyl)imidazole + H(+) = 5-amino-1-(5-phospho-D-ribosyl)imidazole-4-carboxylate [RHEA:13193]

Sub-pathway: 5-amino-1-(5-phospho-D-ribosyl)imidazole-4-carboxamide from 5-amino-1-(5-phospho-D-ribosyl)imidazole-4-carboxylate
Step 1 of 2: phosphoribosylaminoimidazolesuccinocarboxamide synthase (EC 6.3.2.6). Genes: purC (CA264_09280, A0A1X9YRW6)
  5-amino-1-(5-phospho-D-ribosyl)imidazole-4-carboxylate + L-aspartate + ATP = (2S)-2-[5-amino-1-(5-phospho-beta-D-ribosyl)imidazole-4-carboxamido]succinate + ADP + phosphate + 2 H(+) [RHEA:22628]
Step 2 of 2: adenylosuccinate lyase (EC 4.3.2.2). Genes: CA264_01520 (A0A1X9YN15)
  (2S)-2-[5-amino-1-(5-phospho-beta-D-ribosyl)imidazole-4-carboxamido]succinate = 5-amino-1-(5-phospho-beta-D-ribosyl)imidazole-4-carboxamide + fumarate [RHEA:23920]
  N(6)-(1,2-dicarboxyethyl)-AMP = fumarate + AMP [RHEA:16853]
